# not assigned > no ontology > tetratricopeptide repeat (TPR)

Organism: Chlamydomonas reinhardtii
Source: MapMan bin assignment (MapMan 3, JGI v5.5)

Genes assigned to this bin (4):
CHLRE_02g075100v5 CHLRE_02g106850v5 CHLRE_12g510034v5 CHLRE_12g524300v5

Identifier: 35.1.27
Parent bin: not assigned > no ontology
